EMBL GEMs Clostridium tetanomorphum DSM 665: Alternate Carbon Metabolism
Organism: Clostridium tetanomorphum DSM 665
69 reactions and 71 genes.
The model file names no subsystems; reactions are grouped by the subsystem or pathway that their identifiers have in BiGG, VMH, KEGG or MetaCyc, so a group may be only a fragment of its pathway.

- 5-Dehydro-D-gluconate + H+ + Nicotinamide adenine dinucleotide phosphate - reduced ⇌ D-Gluconate + Nicotinamide adenine dinucleotide phosphate in the cytosol. 5-dehydro-D-gluconate reductase (EC 1.1.1.69), encoded by WP_035149422.1 or WP_035150584.1.
- ATP + D-Gluconate → 6-Phospho-D-gluconate + ADP + H+ in the cytosol. Gluconokinase (EC 2.7.1.12), encoded by WP_085059072.1.
- Arbutin 6-phosphate + H2O → D-Glucose 6-phosphate + Hydroquinone in the cytosol. Arbutin 6-phosphate glucohydrolase (EC 3.2.1.86), encoded by WP_035151584.1.
- D-Glucose 1-phosphate ⇌ D-Glucose 6-phosphate in the cytosol. Phosphoglucomutase (EC 5.4.2.5), encoded by WP_035145392.1 or WP_035150816.1 or WP_051593097.1.
- Acetoacetate + Acetyl-CoA → Acetoacetyl-CoA + Acetate in the cytosol. Acetyl-CoA:acetoacetyl-CoA transferase (EC 2.8.3.8), encoded by WP_035151874.1 and WP_035151890.1.
- N-Acetylneuraminate → N-Acetyl-D-mannosamine + Pyruvate in the cytosol. N-Acetylneuraminate lyase (EC 4.1.3.3), no gene assigned.
- N-Acetyl-D-mannosamine + ATP → N-Acetyl-D-mannosamine 6-phosphate + ADP + H+ in the cytosol. N-acetyl-D-mannosamine kinase (EC 2.7.1.60), encoded by WP_035145873.1.
- N-Acetyl-D-mannosamine 6-phosphate ⇌ N-Acetyl-D-glucosamine 6-phosphate in the cytosol. N-acetylmannosamine 6-phosphate epimerase (EC 5.1.3.9), no gene assigned.
- N-Acetyl-D-glucosamine 6-phosphate + H2O → Acetate + D-Glucosamine 6-phosphate in the cytosol. N-acetylglucosamine-6-phosphate deacetylase (EC 3.5.1.25), encoded by WP_035145748.1.
- D-Glucosamine 6-phosphate + H2O → D-Fructose 6-phosphate + Ammonium in the cytosol. Glucosamine-6-phosphate deaminase (EC 3.5.99.6), encoded by WP_035145750.1.
- Allulose 6-phosphate ⇌ D-Fructose 6-phosphate in the cytosol. Allulose 6-phosphate epimerase (EC 5.1.3, 5.1.3.-), encoded by WP_035150565.1.
- D-Fructose 6-phosphate + H2O → D-Fructose + Phosphate in the cytosol. D-fructose 6-phosphate phosphatase, encoded by WP_035148370.1.
- ATP + D-Fructose → ADP + D-Fructose 6-phosphate + H+ in the cytosol. Hexokinase (D-fructose:ATP) (EC 2.7.1.4), encoded by WP_035148707.1.
- D-Mannose 6-phosphate ⇌ D-Fructose 6-phosphate in the cytosol. Mannose-6-phosphate isomerase (EC 5.3.1.8), encoded by WP_035145577.1 or WP_035147804.1.
- D-Glucose ⇌ D-Fructose in the cytosol. Xylose isomerase (EC 5.3.1.5), encoded by WP_035145587.1.
- Methanol + Nicotinamide adenine dinucleotide ⇌ Formaldehyde + H+ + Nicotinamide adenine dinucleotide - reduced in the cytosol. Alcohol dehydrogenase (methanol) (EC 1.1.1.244), no gene assigned.
- Nicotinamide adenine dinucleotide + Butanol ⇌ Butanal + H+ + Nicotinamide adenine dinucleotide - reduced in the cytosol. Alcohol dehydrogenase (butanol) (EC 1.1.1, 1.1.1.-), encoded by WP_035144147.1.
- D-Allose + ATP → ADP + D-Allose 6-phosphate + H+ in the cytosol. Allose kinase (EC 2.7.1.55), encoded by WP_035150563.1.
- D-Allose 6-phosphate ⇌ Allulose 6-phosphate in the cytosol. Allose 6-phosphate isomerase (EC 5.3.1.6), encoded by WP_035150561.1.
- D Arabinose ⇌ D-Ribulose in the cytosol. L-fucose isomerase (EC 5.3.1.3), encoded by WP_035146807.1.
- L-Arabinose ⇌ L-Ribulose in the cytosol. L-arabinose isomerase (EC 5.3.1.4), no gene assigned.
- ATP + L-Ribulose → ADP + H+ + L-Ribulose 5-phosphate in the cytosol. L-ribulokinase (L-ribulose) (EC 2.7.1.16), no gene assigned.
- L-Ribulose 5-phosphate ⇌ D-Xylulose 5-phosphate in the cytosol. L-ribulose-phosphate 4-epimerase (EC 5.1.3.4), encoded by WP_035150875.1.
- L-Arginine + H2O → L-Citrulline + Ammonium in the cytosol. Arginine deiminase (EC 3.5.3.6), encoded by WP_035144783.1.
- H2O + 6pgg c → D-Glucose 6-phosphate + D-Glucose in the cytosol. 6-phospho-beta-glucosidase, encoded by WP_035151584.1.
- Acetyl-CoA + Butyrate (n-C4:0) → Acetate + Butanoyl-CoA in the cytosol. Acetyl-CoA:butyrate-CoA transferase (EC 2.8.3.8), encoded by WP_035151874.1 and WP_035151890.1.
- H2O + Cyclic diguanosine monophosphate → H+ + 5-Phosphoguanylyl(3->5)guanosine in the cytosol. 3,5-cyclic-nucleotide phosphodiesterase, encoded by WP_035144223.1 or WP_035144508.1 or WP_035145678.1 or WP_035147727.1 or WP_035147799.1 or WP_035148644.1 or WP_035149730.1 or WP_051593278.1 or WP_051593324.1 or WP_051593348.1 or WP_085059123.1 or WP_085059189.1.
- Cytidine + H2O → Cytosine + D-Ribose in the cytosol. Cytidine hydrolase (EC 3.2.2.8), encoded by WP_035150577.1.
- ATP + D-Ribose → ADP + H+ + Alpha-D-Ribose 5-phosphate in the cytosol. Ribokinase (EC 2.7.1.15), encoded by WP_035150722.1.
- H2O + Alpha-D-Ribose 5-phosphate → Phosphate + D-Ribose in the cytosol. Ribose 5-phosphate phosphatase, encoded by WP_035148370.1.
- 2,4-Dihydroxyhept-2-enedioate → Pyruvate + Succinic semialdehyde in the cytosol. 2,4-dihydroxyhept-2-ene-1,7-dioic acid aldolase (EC 4.1.2.52), no gene assigned.
- ATP + Deoxyribose → 2-Deoxy-D-ribose 5-phosphate + ADP + H+ in the cytosol. Deoxyribokinase (EC 2.7.1.15), encoded by WP_035150722.1.
- 2-Deoxy-D-ribose 5-phosphate → Acetaldehyde + Glyceraldehyde 3-phosphate in the cytosol. Deoxyribose-phosphate aldolase (EC 4.1.2.4), encoded by WP_035144887.1.
- Acetaldehyde + H2O + Nicotinamide adenine dinucleotide → Acetate + 2 H+ + Nicotinamide adenine dinucleotide - reduced in the cytosol. Aldehyde dehydrogenase (acetaldehyde, NAD) (EC 1.2.1.5), encoded by WP_035145283.1.
- D-Tagatose 1,6-biphosphate ⇌ Dihydroxyacetone phosphate + Glyceraldehyde 3-phosphate in the cytosol. Tagatose-bisphosphate aldolase (EC 4.1.2.40), no gene assigned.
- Glycerol 3-phosphate + Nicotinamide adenine dinucleotide phosphate ⇌ Dihydroxyacetone phosphate + H+ + Nicotinamide adenine dinucleotide phosphate - reduced in the cytosol. Glycerol-3-phosphate dehydrogenase (NADP) (EC 1.1.1.94), encoded by WP_035146066.1.
- Formyl-CoA + Oxalate ⇌ Formate + Oxalyl-CoA in the cytosol. Formyl-CoA Transferase (EC 2.8.3.16), encoded by WP_035144325.1.
- ATP + D-Galactose ⇌ ADP + Alpha-D-Galactose 1-phosphate + H+ in the cytosol. Galactokinase (EC 2.7.1.6), encoded by WP_051593107.1.
- Alpha-D-Galactose 1-phosphate + UDPglucose ⇌ D-Glucose 1-phosphate + UDPgalactose in the cytosol. UDPglucose--hexose-1-phosphate uridylyltransferase (EC 2.7.7.12), no gene assigned.
- UDPglucose ⇌ UDPgalactose in the cytosol. UDPglucose 4-epimerase (EC 5.1.3.2), encoded by WP_035144707.1 or WP_035147245.1 or WP_035147296.1 or WP_035147901.1.
- Galactitol 1-phosphate + Nicotinamide adenine dinucleotide ⇌ H+ + Nicotinamide adenine dinucleotide - reduced + D-Tagatose 6-phosphate in the cytosol. Galactitol-1-phosphate dehydrogenase (EC 1.1.1.251, 1.1.1.), no gene assigned.
- ATP + D-Tagatose 6-phosphate → ADP + H+ + D-Tagatose 1,6-biphosphate in the cytosol. Phosphofructokinase (EC 2.7.1.56), encoded by WP_035145335.1.
- D-Glucuronate ⇌ D-Fructuronate in the cytosol. Glucuronate isomerase (D-glucuronate) (EC 5.3.1.12), encoded by WP_035146299.1.
- D-Mannonate + Nicotinamide adenine dinucleotide ⇌ D-Fructuronate + H+ + Nicotinamide adenine dinucleotide - reduced in the cytosol. Mannonate oxidoreductase (EC 1.1.1.57), encoded by WP_035146321.1.
- D-Galacturonate ⇌ D-Tagaturonate in the cytosol. Glucuronate isomerase (D-galacturonate) (EC 5.3.1.12), encoded by WP_035146299.1.
- H+ + Hydroxypyruvate + Nicotinamide adenine dinucleotide - reduced → (R)-Glycerate + Nicotinamide adenine dinucleotide in the cytosol. Hydroxypyruvate reductase (NADH) (EC 1.1.1.81), encoded by WP_035144113.1 or WP_035150000.1.
- Acetyl-CoA + Hexanoate (n-C6:0) → Acetate + Hexanoyl-CoA (n-C6:0CoA) in the cytosol. Acetyl-CoA:hexanoate-CoA transferase (EC 2.8.3.8), encoded by WP_035151874.1 and WP_035151890.1.
- Myo-Inositol + Nicotinamide adenine dinucleotide phosphate ⇌ H+ + Nicotinamide adenine dinucleotide phosphate - reduced + 2-Inosose in the cytosol. Ketoinositol reductase, encoded by WP_035147859.1.
- H+ + L-Lactaldehyde + Nicotinamide adenine dinucleotide - reduced ⇌ (S)-Propane-1,2-diol + Nicotinamide adenine dinucleotide in the cytosol. Lacaldehyde reductase (S-propane-1,2-diol forming) (EC 1.1.1.77), encoded by WP_035145283.1 or WP_035147852.1.
- H+ + (S)-Methylmalonyl-CoA → CO2 + Propanoyl-CoA in the cytosol. Methylmalonyl-CoA decarboxylase (EC 4.1.1.9), no gene assigned.
- 2-Oxobutanoate + Coenzyme A + Ferredoxin (oxidized form 4:2) ⇌ CO2 + H+ + Propanoyl-CoA + Ferredoxin (reduced form 4:2) in the cytosol. Pyruvate synthase, no gene assigned.
- 4-Methyl-2-oxopentanoate + Coenzyme A + Ferredoxin (oxidized form 4:2) ⇌ CO2 + H+ + Isovaleryl-CoA + Ferredoxin (reduced form 4:2) in the cytosol. 4-methyl-2-oxopentaoate dehydrogenase (ferredoxin), no gene assigned.
- 3-Methyl-2-oxobutanoate + Coenzyme A + Ferredoxin (oxidized form 4:2) ⇌ CO2 + H+ + Isobutyryl-CoA + Ferredoxin (reduced form 4:2) in the cytosol. 3-methyl-2-oxobutanoate dehydrogenase (ferredoxin), no gene assigned.
- Succinyl-CoA + 3-Methylbutanoic acid ⇌ Succinate + Isovaleryl-CoA in the cytosol. 3-oxoacid CoA-transferase (Succinyl-CoA: 3-methylbutanoate), encoded by WP_035147771.1.
- Phosphate + Propanoyl-CoA → Coenzyme A + Propanoyl phosphate in the cytosol. Phosphate acetyltransferase (EC 2.3.1.8), encoded by WP_035148529.1.
- ADP + Propanoyl phosphate ⇌ ATP + Propionate (n-C3:0) in the cytosol. Propionate kinase (EC 2.7.2.15), encoded by WP_035148530.1.
- ATP + Coenzyme A + Propionate (n-C3:0) → ADP + Phosphate + Propanoyl-CoA in the cytosol. Acetate-CoA ligase (ADP-forming) (EC 6.2.1.13), no gene assigned.
- D-Mannonate → 2-Dehydro-3-deoxy-D-gluconate + H2O in the cytosol. D-mannonate hydrolyase (EC 4.2.1.8), encoded by WP_035146318.1.
- 2-Dehydro-3-deoxy-D-gluconate + ATP → 2-Dehydro-3-deoxy-D-gluconate 6-phosphate + ADP + H+ in the cytosol. 2-dehydro-3-deoxygluconokinase (EC 2.7.1.45), encoded by WP_035146307.1.
- 2-Oxobutanoate + Coenzyme A → Formate + Propanoyl-CoA in the cytosol. 2-Oxobutanoate formate lyase (EC 2.3.1.54), encoded by WP_035144675.1 or (WP_035144633.1 and WP_035144636.1) or (WP_035144633.1 and WP_035144675.1).
- 2-Phosphoglycolate + H2O → Glycolate + Phosphate in the cytosol. Phosphoglycolate phosphatase (EC 3.1.3.18), encoded by WP_035145392.1.
- D-Mannose 1-phosphate ⇌ D-Mannose 6-phosphate in the cytosol. Phosphomannomutase (EC 5.4.2.8), encoded by WP_035145577.1 or WP_035148275.1.
- H2O + Uridine → D-Ribose + Uracil in the cytosol. Uridine hydrolase (EC 3.2.2.3), encoded by WP_035150577.1.
- D-Xylose ⇌ D-Xylulose in the cytosol. Xylose isomerase (EC 5.3.1.5), encoded by WP_035145587.1.
- ATP + D-Xylulose → ADP + H+ + D-Xylulose 5-phosphate in the cytosol. Xylulokinase (EC 2.7.1.17), encoded by WP_035145589.1.
- Dihydroxyacetone + Phosphoenolpyruvate → Dihydroxyacetone phosphate + Pyruvate in the cytosol. Dihydroxyacetone phosphotransferase (EC 2.7.1.121), encoded by WP_035144721.1 and WP_035144723.1 and WP_035144735.1 and WP_035144738.1 and WP_035144741.1.
- Glycerol 3-phosphate + H2O → Glycerol + Phosphate in the cytosol. Glycerol-3-phosphatase (EC 3.1.3.21), encoded by WP_035148370.1.
- Glycerol + Nicotinamide adenine dinucleotide → Dihydroxyacetone + H+ + Nicotinamide adenine dinucleotide - reduced in the cytosol. Glycerol dehydrogenase (EC 1.1.1.6), encoded by WP_035148314.1.
- ATP + Glycerol → ADP + Glycerol 3-phosphate + H+ in the cytosol. Glycerol kinase (EC 2.7.1.30), encoded by WP_035144748.1.